Organism: Physcomitrium patens
Source: MapMan bin assignment (PLAZA 5.0)

Genes assigned to this bin (1):
- LOC112278382 (uncharacterized LOC112278382)

MapMan bin: Multi-process regulation > calcium-dependent signalling > SnRK2-interacting calcium sensor activities > SRC1-clade calcium sensor
Identifier: 27.7.3.3
Parent bin: Multi-process regulation > calcium-dependent signalling > SnRK2-interacting calcium sensor activities
